DNA damage response > nucleotide excision repair (NER) > multi-functional TFIIh complex > core module
Eucalyptus grandis, MapMan bin assignment (PLAZA 5.0)

Identifier: 14.6.3.2
Parent bin: DNA damage response > nucleotide excision repair (NER) > multi-functional TFIIh complex
Child terms with annotated genes: DNA damage response > nucleotide excision repair (NER) > multi-functional TFIIh complex > core module > subunit XPD (1); DNA damage response > nucleotide excision repair (NER) > multi-functional TFIIh complex > core module > subunit SSL1 (1); DNA damage response > nucleotide excision repair (NER) > multi-functional TFIIh complex > core module > subunit SSL2/XPB (1); DNA damage response > nucleotide excision repair (NER) > multi-functional TFIIh complex > core module > subunit TFB1 (1); DNA damage response > nucleotide excision repair (NER) > multi-functional TFIIh complex > core module > subunit TFB2 (2); DNA damage response > nucleotide excision repair (NER) > multi-functional TFIIh complex > core module > subunit TFB4 (1); DNA damage response > nucleotide excision repair (NER) > multi-functional TFIIh complex > core module > subunit TFB5 (1)

DNA damage response > nucleotide excision repair (NER) > multi-functional TFIIh complex > core module > subunit XPD (1):
LOC104426669

DNA damage response > nucleotide excision repair (NER) > multi-functional TFIIh complex > core module > subunit SSL1 (1):
LOC104421682

DNA damage response > nucleotide excision repair (NER) > multi-functional TFIIh complex > core module > subunit SSL2/XPB (1):
- LOC104443830 (general transcription and DNA repair factor IIH helicase subunit XPB1)

DNA damage response > nucleotide excision repair (NER) > multi-functional TFIIh complex > core module > subunit TFB1 (1):
- LOC104422047 (general transcription and DNA repair factor IIH subunit TFB1-1)

DNA damage response > nucleotide excision repair (NER) > multi-functional TFIIh complex > core module > subunit TFB2 (2):
Eucgr.E03323 LOC104445290

DNA damage response > nucleotide excision repair (NER) > multi-functional TFIIh complex > core module > subunit TFB4 (1):
- LOC104453007 (general transcription and DNA repair factor IIH subunit TFB4)

DNA damage response > nucleotide excision repair (NER) > multi-functional TFIIh complex > core module > subunit TFB5 (1):
- LOC104443736 (general transcription and DNA repair factor IIH subunit TFB5)
